A KEGG organism pathway
Organism: Notothenia coriiceps (black rockcod) (Eukaryotes > Animals > Fishes > other Teleostei)
Projected from a reference pathway through KEGG orthologs, so not all of it need apply to this organism.

[Reactions]
(1R,2S)-Naphthalene 1,2-oxide => (1R)-Hydroxy-(2R)-glutathionyl-1,2-dihydronaphthalene. (1R,2S)-Naphthalene 1,2-oxide + Glutathione <=> (1R)-Hydroxy-(2R)-glutathionyl-1,2-dihydronaphthalene (R07002, EC 2.5.1.18). Catalysed by glutathione S-transferase: 104948425, 104952130, 104954946, mgst3b (104956398), gsto1 (104956659), 104959097, gstm.1 (104960090), mgst1 (104964713), gstr (104964913), mgst3a (104967882); glutathione S-transferase kappa 1: 104960396, 104960399.
(1R,2S)-Naphthalene 1,2-oxide => 1,2-Dihydronaphthalene-1,2-diol. (1R,2S)-Naphthalene 1,2-oxide + H2O <=> 1,2-Dihydronaphthalene-1,2-diol (R07013, EC 3.3.2.9). Catalysed by microsomal epoxide hydrolase: ephx5 (104963447).
(1S,2R)-Naphthalene 1,2-oxide => (1R)-Glutathionyl-(2R)-hydroxy-1,2-dihydronaphthalene. (1S,2R)-Naphthalene 1,2-oxide + Glutathione <=> (1R)-Glutathionyl-(2R)-hydroxy-1,2-dihydronaphthalene (R07003, EC 2.5.1.18). Catalysed by glutathione S-transferase: 104948425, 104952130, 104954946, mgst3b, gsto1, 104959097, gstm.1, mgst1, gstr, mgst3a; glutathione S-transferase kappa 1: 104960396, 104960399.
(1S,2R)-Naphthalene 1,2-oxide => (1S)-Hydroxy-(2S)-glutathionyl-1,2-dihydronaphthalene. (1S,2R)-Naphthalene 1,2-oxide + Glutathione <=> (1S)-Hydroxy-(2S)-glutathionyl-1,2-dihydronaphthalene (R07004, EC 2.5.1.18). Catalysed by glutathione S-transferase: 104948425, 104952130, 104954946, mgst3b, gsto1, 104959097, gstm.1, mgst1, gstr, mgst3a; glutathione S-transferase kappa 1: 104960396, 104960399.
(1S,2R)-Naphthalene 1,2-oxide => 1,2-Dihydronaphthalene-1,2-diol. (1S,2R)-Naphthalene 1,2-oxide + H2O <=> 1,2-Dihydronaphthalene-1,2-diol (R07014, EC 3.3.2.9). Catalysed by microsomal epoxide hydrolase: ephx5.
1-Nitronaphthalene-7,8-oxide => 1-Nitro-7-hydroxy-8-glutathionyl-7,8-dihydronaphthalene. 1-Nitronaphthalene-7,8-oxide + Glutathione <=> 1-Nitro-7-hydroxy-8-glutathionyl-7,8-dihydronaphthalene (R07023, EC 2.5.1.18). Catalysed by glutathione S-transferase: 104948425, 104952130, 104954946, mgst3b, gsto1, 104959097, gstm.1, mgst1, gstr, mgst3a; glutathione S-transferase kappa 1: 104960396, 104960399.
1-Nitronaphthalene-7,8-oxide => 1-Nitro-7-glutathionyl-8-hydroxy-7,8-dihydronaphthalene. 1-Nitronaphthalene-7,8-oxide + Glutathione <=> 1-Nitro-7-glutathionyl-8-hydroxy-7,8-dihydronaphthalene (R07024, EC 2.5.1.18). Catalysed by glutathione S-transferase: 104948425, 104952130, 104954946, mgst3b, gsto1, 104959097, gstm.1, mgst1, gstr, mgst3a; glutathione S-transferase kappa 1: 104960396, 104960399.
1-Nitronaphthalene-5,6-oxide => 1-Nitro-5-hydroxy-6-glutathionyl-5,6-dihydronaphthalene. 1-Nitronaphthalene-5,6-oxide + Glutathione <=> 1-Nitro-5-hydroxy-6-glutathionyl-5,6-dihydronaphthalene (R07025, EC 2.5.1.18). Catalysed by glutathione S-transferase: 104948425, 104952130, 104954946, mgst3b, gsto1, 104959097, gstm.1, mgst1, gstr, mgst3a; glutathione S-transferase kappa 1: 104960396, 104960399.
1-Nitronaphthalene-5,6-oxide => 1-Nitro-5-glutathionyl-6-hydroxy-5,6-dihydronaphthalene. 1-Nitronaphthalene-5,6-oxide + Glutathione <=> 1-Nitro-5-glutathionyl-6-hydroxy-5,6-dihydronaphthalene (R07026, EC 2.5.1.18). Catalysed by glutathione S-transferase: 104948425, 104952130, 104954946, mgst3b, gsto1, 104959097, gstm.1, mgst1, gstr, mgst3a; glutathione S-transferase kappa 1: 104960396, 104960399.
1-Nitronaphthalene-5,6-oxide => 1-Nitro-5,6-dihydroxy-dihydronaphthalene. 1-Nitronaphthalene-5,6-oxide + H2O <=> 1-Nitro-5,6-dihydroxy-dihydronaphthalene (R07027, EC 3.3.2.9). Catalysed by microsomal epoxide hydrolase: ephx5.
Bromobenzene-3,4-oxide => 3,4-Dihydro-3-hydroxy-4-S-glutathionyl bromobenzene. Bromobenzene-3,4-oxide + Glutathione <=> 3,4-Dihydro-3-hydroxy-4-S-glutathionyl bromobenzene (R07069, EC 2.5.1.18). Catalysed by glutathione S-transferase: 104948425, 104952130, 104954946, mgst3b, gsto1, 104959097, gstm.1, mgst1, gstr, mgst3a; glutathione S-transferase kappa 1: 104960396, 104960399.
Bromobenzene-3,4-oxide => Bromobenzene-3,4-dihydrodiol. Bromobenzene-3,4-oxide + H2O <=> Bromobenzene-3,4-dihydrodiol (R07071, EC 3.3.2.9). Catalysed by microsomal epoxide hydrolase: ephx5.
Bromobenzene-2,3-oxide => 2,3-Dihydro-2-S-glutathionyl-3-hydroxy bromobenzene. Bromobenzene-2,3-oxide + Glutathione <=> 2,3-Dihydro-2-S-glutathionyl-3-hydroxy bromobenzene (R07070, EC 2.5.1.18). Catalysed by glutathione S-transferase: 104948425, 104952130, 104954946, mgst3b, gsto1, 104959097, gstm.1, mgst1, gstr, mgst3a; glutathione S-transferase kappa 1: 104960396, 104960399.
Bromobenzene-2,3-oxide => Bromobenzene-2,3-dihydrodiol. Bromobenzene-2,3-oxide + H2O <=> Bromobenzene-2,3-dihydrodiol (R07072, EC 3.3.2.9). Catalysed by microsomal epoxide hydrolase: ephx5.
Benzo[a]pyrene-7,8-oxide => Benzo[a]pyrene-7,8-dihydrodiol. Benzo[a]pyrene-7,8-oxide + H2O <=> Benzo[a]pyrene-7,8-dihydrodiol (R07082, EC 3.3.2.9). Catalysed by microsomal epoxide hydrolase: ephx5.
Benzo[a]pyrene-7,8-dihydrodiol => 7,8-Dihydro-7-hydroxy-8-S-glutathionyl-benzo[a]pyrene. Benzo[a]pyrene-7,8-dihydrodiol + Glutathione <=> 7,8-Dihydro-7-hydroxy-8-S-glutathionyl-benzo[a]pyrene + H2O (R07084, EC 2.5.1.18). Catalysed by glutathione S-transferase: 104948425, 104952130, 104954946, mgst3b, gsto1, 104959097, gstm.1, mgst1, gstr, mgst3a; glutathione S-transferase kappa 1: 104960396, 104960399.
Benzo[a]pyrene-4,5-oxide => 4,5-Dihydro-4-hydroxy-5-S-glutathionyl-benzo[a]pyrene. Benzo[a]pyrene-4,5-oxide + Glutathione <=> 4,5-Dihydro-4-hydroxy-5-S-glutathionyl-benzo[a]pyrene (R07083, EC 2.5.1.18). Catalysed by glutathione S-transferase: 104948425, 104952130, 104954946, mgst3b, gsto1, 104959097, gstm.1, mgst1, gstr, mgst3a; glutathione S-transferase kappa 1: 104960396, 104960399.
2,2-Dichloroacetaldehyde => S-(2,2-Dichloro-1-hydroxy)ethyl glutathione. 2,2-Dichloroacetaldehyde + Glutathione <=> S-(2,2-Dichloro-1-hydroxy)ethyl glutathione (R07091, EC 2.5.1.18). Catalysed by glutathione S-transferase: 104948425, 104952130, 104954946, mgst3b, gsto1, 104959097, gstm.1, mgst1, gstr, mgst3a; glutathione S-transferase kappa 1: 104960396, 104960399.
1,1-Dichloroethylene epoxide => 2-(S-Glutathionyl)acetyl chloride. 1,1-Dichloroethylene epoxide + Glutathione <=> 2-(S-Glutathionyl)acetyl chloride + Hydrochloric acid (R07092, EC 2.5.1.18). Catalysed by glutathione S-transferase: 104948425, 104952130, 104954946, mgst3b, gsto1, 104959097, gstm.1, mgst1, gstr, mgst3a; glutathione S-transferase kappa 1: 104960396, 104960399.
2-(S-Glutathionyl)acetyl chloride => 2-(S-Glutathionyl)acetyl glutathione. 2-(S-Glutathionyl)acetyl chloride + Glutathione <=> 2-(S-Glutathionyl)acetyl glutathione + Hydrochloric acid (R07094, EC 2.5.1.18). Catalysed by glutathione S-transferase: 104948425, 104952130, 104954946, mgst3b, gsto1, 104959097, gstm.1, mgst1, gstr, mgst3a; glutathione S-transferase kappa 1: 104960396, 104960399.
Chloroacetyl chloride => S-(2-Chloroacetyl)glutathione. Chloroacetyl chloride + Glutathione <=> S-(2-Chloroacetyl)glutathione + Hydrochloric acid (R07093, EC 2.5.1.18). Catalysed by glutathione S-transferase: 104948425, 104952130, 104954946, mgst3b, gsto1, 104959097, gstm.1, mgst1, gstr, mgst3a; glutathione S-transferase kappa 1: 104960396, 104960399.
Chloral hydrate => Trichloroacetate. Chloral hydrate + NAD+ <=> Trichloroacetate + NADH + H+ (R07104, EC 1.2.1.5). Catalysed by aldehyde dehydrogenase (NAD(P)+): aldh3b4 (104945033), aldh3b1 (104953135).
Chloral hydrate => Trichloroethanol. Chloral hydrate + NADH + H+ <=> Trichloroethanol + NAD+ + H2O (R07105, EC 1.1.1.1). Catalysed by S-(hydroxymethyl)glutathione dehydrogenase / alcohol dehydrogenase: 104955196, 104956216, 104956960, adh5 (104964166), 104964167, 104964173.
Trichloroethanol <=> Trichloroethanol glucuronide. Trichloroethanol + UDP-glucuronate <=> Trichloroethanol glucuronide + UDP (R07106, EC 2.4.1.17). Catalysed by glucuronosyltransferase: 104941011, 104950571, 104953400, 104956257, 104958159, 104960206.
Trichloroethene => S-(1,2-Dichlorovinyl)glutathione. Trichloroethene + Glutathione <=> S-(1,2-Dichlorovinyl)glutathione + Hydrochloric acid (R07100, EC 2.5.1.18). Catalysed by glutathione S-transferase: 104948425, 104952130, 104954946, mgst3b, gsto1, 104959097, gstm.1, mgst1, gstr, mgst3a; glutathione S-transferase kappa 1: 104960396, 104960399.
2-Bromoacetaldehyde => S-(Formylmethyl)glutathione. 2-Bromoacetaldehyde + Glutathione <=> S-(Formylmethyl)glutathione + Hydrobromic acid (R07116, EC 2.5.1.18). Catalysed by glutathione S-transferase: 104948425, 104952130, 104954946, mgst3b, gsto1, 104959097, gstm.1, mgst1, gstr, mgst3a; glutathione S-transferase kappa 1: 104960396, 104960399.
1,2-Dibromoethane => Glutathione episulfonium ion. 1,2-Dibromoethane + Glutathione + H+ <=> Glutathione episulfonium ion + 2 Hydrobromic acid (R07113, EC 2.5.1.18). Catalysed by glutathione S-transferase: 104948425, 104952130, 104954946, mgst3b, gsto1, 104959097, gstm.1, mgst1, gstr, mgst3a; glutathione S-transferase kappa 1: 104960396, 104960399.
Aflatoxin B1-exo-8,9-epoxide => Aflatoxin B1exo-8,9-epoxide-GSH. Aflatoxin B1-exo-8,9-epoxide + Glutathione <=> Aflatoxin B1exo-8,9-epoxide-GSH (R09409, EC 2.5.1.18). Catalysed by glutathione S-transferase: 104948425, 104952130, 104954946, mgst3b, gsto1, 104959097, gstm.1, mgst1, gstr, mgst3a; glutathione S-transferase kappa 1: 104960396, 104960399.
Aflatoxin B1-exo-8,9-epoxide => Aflatoxin B1 diol. Aflatoxin B1-exo-8,9-epoxide + H2O <=> Aflatoxin B1 diol (R09410, EC 3.3.2.9). Catalysed by microsomal epoxide hydrolase: ephx5.
1a,11b-Dihydro-4,9-dimethylbenz[a]anthra[3,4-b]oxirene => trans-3,4-Dihydro-3,4-dihydroxy-7,12-dimethylbenz[a]anthracene. 1a,11b-Dihydro-4,9-dimethylbenz[a]anthra[3,4-b]oxirene + H2O <=> trans-3,4-Dihydro-3,4-dihydroxy-7,12-dimethylbenz[a]anthracene (R09417, EC 3.3.2.9). Catalysed by microsomal epoxide hydrolase: ephx5.
4-(N-Nitrosomethylamino)-1-(3-pyridyl)-1-butanone => 4-(Methylnitrosamino)-1-(3-pyridyl)-1-butanol. 4-(N-Nitrosomethylamino)-1-(3-pyridyl)-1-butanone + NADPH + H+ <=> 4-(Methylnitrosamino)-1-(3-pyridyl)-1-butanol + NADP+ (R09420, EC 1.1.1.146). Catalysed by corticosteroid 11-beta-dehydrogenase isozyme 1: hsd11b1la (104940951).
Links 4-(Methylnitrosamino)-1-(3-pyridyl)-1-butanol and 4-(Methylnitrosamino)-1-(3-pyridyl)-1-butanol glucuronide. 4-(Methylnitrosamino)-1-(3-pyridyl)-1-butanol + UDP-glucuronate <=> 4-(Methylnitrosamino)-1-(3-pyridyl)-1-butanol glucuronide + UDP (R09426, EC 2.4.1.17). Catalysed by glucuronosyltransferase: 104941011, 104950571, 104953400, 104956257, 104958159, 104960206.
Links 4-(Methylnitrosamino)-1-(3-pyridyl)-1-butanol and NNAL-N-glucuronide. 4-(Methylnitrosamino)-1-(3-pyridyl)-1-butanol + UDP-glucuronate <=> NNAL-N-glucuronide + UDP (R09427, EC 2.4.1.17). Catalysed by glucuronosyltransferase: 104941011, 104950571, 104953400, 104956257, 104958159, 104960206.
7,12-Dimethylbenz[a]anthracene 5,6-oxide => trans-5,6-Dihydro-5,6-dihydroxy-7,12-dimethylbenz[a]anthracene. 7,12-Dimethylbenz[a]anthracene 5,6-oxide + H2O <=> trans-5,6-Dihydro-5,6-dihydroxy-7,12-dimethylbenz[a]anthracene (R09443, EC 3.3.2.9). Catalysed by microsomal epoxide hydrolase: ephx5.

This pathway is Metabolism of xenobiotics by cytochrome P450 - Notothenia coriiceps (black rockcod).
KEGG pathway ncc00980
Class: Metabolism > Xenobiotics biodegradation and metabolism
